Sterol biosynthesis in Nicotiana attenuata

Class: Steroid biosynthesis. Proteins placed by automatic annotation (unreviewed entries).

Member: 24-methylenesterol C-methyltransferase (EC 2.1.1.143). Genes: SMT2_2 (A4A49_30287, A0A1J6K442), SMT2_1 (A4A49_07835, A0A314KV89), SMT2_0 (A4A49_10559, A0A314KVH2)
  24-methylidenelophenol + S-adenosyl-L-methionine = (Z)-24-ethylidenelophenol + S-adenosyl-L-homocysteine + H(+) [RHEA:21044]
Other members. Genes: SMT1-1_0 (A4A49_63308, A0A1J6J5G1), SMT1-1_1 (A4A49_27512, A0A1J6KJL7), SMT1 (A4A49_64185, A0A314LD84)
